Regulon: Cc00_g13830 targets
Species: Coffea canephora
Database: PlantRegMap
Method: promoter scan with the factor's binding motif, no further support

Genes with the motif in their promoter (186):
Cc00_g03700, Cc00_g04560, Cc00_g05520, Cc00_g05620, Cc00_g05660, Cc00_g07020, Cc00_g09730, Cc00_g09750, Cc00_g09790, Cc00_g09810, Cc00_g11680, Cc00_g12180, Cc00_g13230, Cc00_g13650, Cc00_g19100, Cc00_g19270, Cc00_g20320, Cc00_g20410, Cc00_g21760, Cc00_g24340, Cc00_g24550, Cc00_g25140, Cc00_g29280, Cc00_g32250, Cc00_g33430,
Cc00_g33650, Cc00_g35810, Cc01_g00450, Cc01_g02290, Cc01_g02600, Cc01_g02890, Cc01_g03050, Cc01_g03420, Cc01_g04280, Cc01_g04670, Cc01_g04870, Cc01_g05210, Cc01_g06090, Cc01_g07610, Cc01_g08610, Cc01_g09150, Cc01_g16240, Cc01_g19730, Cc01_g20660, Cc02_g01050, Cc02_g01110, Cc02_g02380, Cc02_g03220, Cc02_g03470, Cc02_g04050,
Cc02_g06490, Cc02_g07660, Cc02_g08050, Cc02_g09750, Cc02_g13180, Cc02_g13550, Cc02_g14080, Cc02_g14370, Cc02_g14480, Cc02_g15830, Cc02_g21860, Cc02_g21880, Cc02_g26970, Cc02_g27280, Cc02_g27460, Cc02_g29200, Cc02_g30760, Cc02_g31030, Cc02_g31510, Cc02_g32630, Cc02_g34120, Cc02_g34240, Cc02_g34970, Cc02_g36590, Cc02_g36770,
Cc02_g38020, Cc02_g39260, Cc02_g39660, Cc03_g00760, Cc03_g01960, Cc03_g02730, Cc03_g04890, Cc03_g05930, Cc03_g07560, Cc03_g09310, Cc03_g11350, Cc03_g15740, Cc04_g00980, Cc04_g05550, Cc04_g07120, Cc04_g10070, Cc04_g11560, Cc04_g11680, Cc04_g14920, Cc04_g15060, Cc04_g16130, Cc05_g00140, Cc05_g00430, Cc05_g00820, Cc05_g06810,
Cc05_g09470, Cc05_g11740, Cc05_g11890, Cc05_g13230, Cc05_g13240, Cc05_g13840, Cc05_g15790, Cc06_g00430, Cc06_g01400, Cc06_g01840, Cc06_g03580, Cc06_g04190, Cc06_g05880, Cc06_g06460, Cc06_g10690, Cc06_g13540, Cc06_g14280, Cc06_g15030, Cc06_g16040, Cc06_g17970, Cc06_g19990, Cc06_g20800, Cc06_g22340, Cc07_g00290, Cc07_g01950,
Cc07_g06350, Cc07_g06770, Cc07_g09180, Cc07_g09590, Cc07_g10860, Cc07_g12490, Cc07_g15360, Cc07_g15530, Cc07_g19650, Cc07_g20360, Cc07_g20370, Cc08_g00260, Cc08_g03240, Cc08_g03800, Cc08_g06460, Cc08_g07450, Cc08_g09120, Cc08_g09650, Cc08_g09920, Cc08_g10040, Cc08_g11400, Cc08_g12440, Cc08_g13220, Cc08_g13570, Cc08_g16730,
Cc09_g00470, Cc09_g01740, Cc09_g02270, Cc09_g03110, Cc09_g06530, Cc09_g06540, Cc09_g06700, Cc09_g10060, Cc10_g00590, Cc10_g00610, Cc10_g02080, Cc10_g02480, Cc10_g04090, Cc10_g04370, Cc10_g04710, Cc10_g05140, Cc10_g05640, Cc10_g06630, Cc10_g10250, Cc10_g10950, Cc10_g11330, Cc10_g13050, Cc10_g13740, Cc10_g14460, Cc10_g14690,
Cc10_g14750, Cc11_g01540, Cc11_g04400, Cc11_g04660, Cc11_g04930, Cc11_g08190, Cc11_g09070, Cc11_g11210, Cc11_g11350, Cc11_g14180, Cc11_g14190
